Organism: Sedimentibacter saalensis. Proteins placed by automatic annotation (unreviewed entries).

Sub-pathway: 2-dehydro-3-deoxy-D-gluconate from pectin
Step 4 of 5: 5-dehydro-4-deoxy-D-glucuronate isomerase (EC 5.3.1.17). Genes: kduI (LY60_03293, A0A562J3U6)
  5-dehydro-4-deoxy-D-glucuronate = 3-deoxy-D-glycero-2,5-hexodiulosonate [RHEA:23896]

Pathway: pectin degradation (glycan metabolism) in Sedimentibacter saalensis.
